Organism: Solanum tuberosum
Source: MapMan bin assignment (Mercator4 v7, UniTato)

Genes assigned to this bin (3):
- Soltu.DM.01G046650
- Soltu.DM.01G046660
- Soltu.DM.02G015900

MapMan bin: Nucleotide metabolism > purines > ribonucleotide (RN) anabolism > formylglycinamidine RN synthase *(PUR4)
Identifier: 6.1.1.4
Parent bin: Nucleotide metabolism > purines > ribonucleotide (RN) anabolism
